UMP biosynthesis via de novo pathway in Cellulosilyticum lentocellum DSM 5427

Class: Pyrimidine metabolism. Proteins placed by automatic annotation (unreviewed entries).

Sub-pathway: (S)-dihydroorotate from bicarbonate
Step 1 of 3: carbamoyl-phosphate synthase (glutamine-hydrolyzing) (EC 6.3.5.5); glutaminase (EC 3.5.1.2). Genes: carA (Clole_1814, F2JN83)
  hydrogencarbonate + L-glutamine + 2 ATP + H2O = carbamoyl phosphate + L-glutamate + 2 ADP + phosphate + 2 H(+) [RHEA:18633]
  L-glutamine + H2O = L-glutamate + NH4(+) [RHEA:15889]
Step 1 of 3: carbamoyl-phosphate synthase (glutamine-hydrolyzing) (EC 6.3.5.5); carbamoyl-phosphate synthase (ammonia) (EC 6.3.4.16). Genes: Clole_0264 (F2JIU3), carB (Clole_1815, F2JN84)
  hydrogencarbonate + L-glutamine + 2 ATP + H2O = carbamoyl phosphate + L-glutamate + 2 ADP + phosphate + 2 H(+) [RHEA:18633]
  hydrogencarbonate + NH4(+) + 2 ATP = carbamoyl phosphate + 2 ADP + phosphate + 2 H(+) [RHEA:18029]
Step 2 of 3: aspartate carbamoyltransferase (EC 2.1.3.2). Genes: pyrB (Clole_1811, F2JN80)
  carbamoyl phosphate + L-aspartate = N-carbamoyl-L-aspartate + phosphate + H(+) [RHEA:20013]
Step 3 of 3: dihydroorotase (EC 3.5.2.3). Genes: pyrC (Clole_1812, F2JN81)
  (S)-dihydroorotate + H2O = N-carbamoyl-L-aspartate + H(+) [RHEA:24296]

Sub-pathway: orotate from (S)-dihydroorotate (NAD(+) route)
Step 1 of 1: dihydroorotate dehydrogenase (NAD(+)) (EC 1.3.1.14). Genes: pyrD (Clole_1817, F2JN86)
  (S)-dihydroorotate + NAD(+) = orotate + NADH + H(+) [RHEA:13513]
  (S)-dihydroorotate + A = orotate + AH2 [RHEA:18073]

Sub-pathway: UMP from orotate
Step 1 of 2: orotate phosphoribosyltransferase (EC 2.4.2.10). Genes: pyrE (Clole_1818, F2JN87)
  orotidine 5'-phosphate + diphosphate = orotate + 5-phospho-alpha-D-ribose 1-diphosphate [RHEA:10380]
Step 2 of 2: orotidine-5'-phosphate decarboxylase (EC 4.1.1.23). Genes: pyrF (Clole_1813, F2JN82)
  orotidine 5'-phosphate + H(+) = UMP + CO2 [RHEA:11596]
